L-proline degradation into L-glutamate in Desulfotruncus arcticus DSM 17038

Class: Amino-acid degradation. Proteins placed by automatic annotation (unreviewed entries).

Sub-pathway: L-glutamate from L-proline
Step 2 of 2: L-glutamate gamma-semialdehyde dehydrogenase (EC 1.2.1.88). Genes: SAMN05660649_02525 (A0A1I2U6G3)
  L-glutamate 5-semialdehyde + NAD(+) + H2O = L-glutamate + NADH + 2 H(+) [RHEA:30235]
